Organism: Halosegnis sp. DT85, genome GCF_029338355.1 (Euryarchaeota); 8 of 14 orthologous groups of one pathway present.

- GlnS, Glutamyl-tRNA synthetase (COG0008; EC 6.1.1.17): P2T37_RS14265 (WP_276234627.1, 571 aa)
  tRNA(Glu) + L-glutamate + ATP = L-glutamyl-tRNA(Glu) + AMP + diphosphate
- HemA, Glutamyl-tRNA reductase (COG0373; EC 1.2.1.70): P2T37_RS03205 (WP_276235317.1, 446 aa)
  (S)-4-amino-5-oxopentanoate + tRNA(Glu) + NADP(+) = L-glutamyl-tRNA(Glu) + NADPH + H(+)
- HemL, Glutamate-1-semialdehyde aminotransferase (COG0001; EC 5.4.3.8): P2T37_RS07970 (WP_276233376.1, 446 aa)
  (S)-4-amino-5-oxopentanoate = 5-aminolevulinate
- HemB, Delta-aminolevulinic acid dehydratase (porphobilinogen synthase) (COG0113; EC 4.2.1.24): P2T37_RS07855 (WP_276233356.1, 326 aa)
  2 5-aminolevulinate = porphobilinogen + 2 H2O + H(+)
- HemC, Porphobilinogen deaminase (COG0181; EC 2.5.1.61): P2T37_RS07980 (WP_276233378.1, 350 aa)
  4 porphobilinogen + H2O = hydroxymethylbilane + 4 NH4(+)
- HemD, Uroporphyrinogen-III synthase (COG1587; EC 4.2.1.75): P2T37_RS07990 (WP_276233380.1, 241 aa)
  hydroxymethylbilane = uroporphyrinogen III + H2O
- HemY, Protoporphyrinogen IX oxidase (COG1232; EC 1.3.3.4): P2T37_RS01135 (WP_276234899.1, 437 aa)
  protoporphyrinogen IX + 3 O2 = protoporphyrin IX + 3 H2O2
- CysG2, Siroheme synthase (precorrin-2 oxidase/ferrochelatase domain) (COG1648; EC 1.3.1.76): P2T37_RS03200 (WP_276235316.1, 215 aa)
  precorrin-2 + NAD(+) = sirohydrochlorin + NADH + 2 H(+)
Not found in this genome: HemE (COG0407), HemF (COG0408), HemN (COG0635), FldA (COG0716), HemJ (COG1981), HemH (COG0276)

Pathway or system: Heme biosynthesis.
